Organism: Sequoiadendron giganteum
Source: MapMan bin assignment (PLAZA 5.0)

Genes assigned to this bin (6):
SEGI_11580, SEGI_14389, SEGI_31621, SEGI_35620, SEGI_39679, SEGI_40744

MapMan bin: Nutrient uptake > nitrogen assimilation > systemic nitrogen signalling > CEP-receptor kinase (CEPR)
Identifier: 25.1.1.2
Parent bin: Nutrient uptake > nitrogen assimilation > systemic nitrogen signalling
